L-phenylalanine biosynthesis in Roseivirga ehrenbergii

Class: Amino-acid biosynthesis. Proteins placed by automatic annotation (unreviewed entries).

Sub-pathway: phenylpyruvate from prephenate
Step 1 of 1: prephenate dehydratase (EC 4.2.1.51). Genes: MB14_15965 (A0A150XPL5)
  prephenate + H(+) = 3-phenylpyruvate + CO2 + H2O [RHEA:21648]
